Organism: Oryza sativa ssp. indica
Source: MapMan bin assignment (PLAZA 5.0)

SYP5-group component (3):
OsR498G0202859000.01, OsR498G0305140800.01, OsR498G0815624100.01

SYP6-group component (2):
OsR498G0102748600.01 OsR498G1119478500.01

SYP7-group component (3):
OsR498G0101782000.01, OsR498G0511311300.01, OsR498G0917242500.01

Bs14-group component (2):
OsR498G0205021700.01, OsR498G0816620200.01

SFT12-group component (2):
OsR498G0714625600.01, OsR498G0305356700.01

MapMan bin: Vesicle trafficking > post-Golgi trafficking > target membrane fusion > membrane fusion complexes > Qc-type SNARE components
Identifier: 22.3.5.1.4
Parent bin: Vesicle trafficking > post-Golgi trafficking > target membrane fusion > membrane fusion complexes
Child terms with annotated genes: Vesicle trafficking > post-Golgi trafficking > target membrane fusion > membrane fusion complexes > Qc-type SNARE components > SYP5-group component (3); Vesicle trafficking > post-Golgi trafficking > target membrane fusion > membrane fusion complexes > Qc-type SNARE components > SYP6-group component (2); Vesicle trafficking > post-Golgi trafficking > target membrane fusion > membrane fusion complexes > Qc-type SNARE components > SYP7-group component (3); Vesicle trafficking > post-Golgi trafficking > target membrane fusion > membrane fusion complexes > Qc-type SNARE components > Bs14-group component (2); Vesicle trafficking > post-Golgi trafficking > target membrane fusion > membrane fusion complexes > Qc-type SNARE components > SFT12-group component (2)
